Organism: Bacillus solimangrovi. Proteins placed by automatic annotation (unreviewed entries).

Sub-pathway: 5-phospho-alpha-D-ribose 1-diphosphate from D-ribose 5-phosphate (route I)
Step 1 of 1: ribose-phosphate diphosphokinase (EC 2.7.6.1). Genes: prs (BFG57_14785, A0A1E5LEX7)
  D-ribose 5-phosphate + ATP = 5-phospho-alpha-D-ribose 1-diphosphate + AMP + H(+) [RHEA:15609]

Not placed at a step:
Member: phosphopentomutase (EC 5.4.2.7). Genes: deoB (BFG57_01015, A0A1E5LHV3)
  alpha-D-ribose 1-phosphate = D-ribose 5-phosphate [RHEA:18793]
  2-deoxy-alpha-D-ribose 1-phosphate = 2-deoxy-D-ribose 5-phosphate [RHEA:27658]

Pathway: 5-phospho-alpha-D-ribose 1-diphosphate biosynthesis (metabolic intermediate biosynthesis) in Bacillus solimangrovi.
